One subsystem of Gut microbiome atlas model msp_0613, a genome-scale metabolic model of unclassified Catabacter (metagenomic species pangenome msp_0613): 25 reactions.
The model file names no subsystems; reactions are grouped by the subsystem or pathway that their identifiers have in BiGG, VMH, KEGG or MetaCyc, so a group may be only a fragment of its pathway.

- H2O + S-Adenosyl-homocysteine ⇌ Adenine + S-Ribosylhomocysteine in the cytosol. S-Adenosyl-L-homocysteine homocysteinylribohydrolase (EC 3.2.2.9), no gene assigned.
- Phosphate + H+ + 5-Methylthioadenosine ⇌ Adenine + methylthioribose-1-phosphate in the cytosol. 5'-Methylthioadenosine:orthophosphate (EC 2.4.2.28), no gene assigned.
- methylthioribose-1-phosphate ⇌ methylthioribulose-1-phosphate in the cytosol. 5-Methylthio-5-deoxy-D-ribose-1-phosphate ketol-isomerase (EC 5.3.1.23), no gene assigned.
- methylthioribulose-1-phosphate → H2O + 2,3-diketo5-methylthio-1-phosphopentane in the cytosol. S-Methyl-5-thio-D-ribulose-1-phosphate hydro-lyase (EC 4.2.1.109), no gene assigned.
- Acetyl-CoA + L-Serine → CoA + O-Acetyl-L-serine in the cytosol. serine O-acetyltransferase (EC 2.3.1.30), no gene assigned.
- H2S + O-Acetyl-L-serine → Acetate + H+ + L-Cysteine in the cytosol. O3-Acetyl-L-serine acetate-lyase (adding hydrogen sulfide) (EC 2.5.1.47, 2.5.1.65, 4.2.99.8), no gene assigned.
- H2O + L-Cysteine → NH3 + Pyruvate + H2S in the cytosol. L-Cysteine L-homocysteine-lyase (deaminating) (EC 4.1.99.1, 4.4.1.1, 4.4.1.8), no gene assigned.
- H2O + L-Cystine ⇌ NH3 + Pyruvate + Thiocysteine in the cytosol. L-Cystine Lysteine-lyase (deaminating) (EC 4.4.1.1, 4.4.1.8), no gene assigned.
- H2S + O-Acetyl-L-homoserine → Acetate + H+ + Homocysteine in the cytosol. O-Acetyl-L-homoserine acetate-lyase (adding methanethiol) (EC 2.5.1.49, 4.2.99.8, 4.2.99.10), no gene assigned.
- 5-Methyltetrahydrofolate + Homocysteine → L-Methionine + Tetrahydrofolate in the cytosol. 5-Methyltetrahydrofolate:L-homocysteine S-methyltransferase (EC 2.1.1.13, 2.1.1.14), no gene assigned.
- H2O + ATP + L-Methionine ⇌ Phosphate + PPi + S-Adenosyl-L-methionine in the cytosol. ATP:L-methione S-adenosyltransferase (EC 2.5.1.6), no gene assigned.
- O2 + L-Cysteine → H+ + 3-Sulfinoalanine in the cytosol. L-Cysteine:oxygen oxidoreductase (EC 1.13.11.20), no gene assigned.
- 2-Oxoglutarate + L-Cysteine ⇌ L-Glutamate + Mercaptopyruvate in the cytosol. L-Cysteine:2-oxoglutarate aminotransferase (EC 2.6.1.3, 2.6.1.1), no gene assigned.
- 2-Oxoglutarate + L-Cysteate ⇌ L-Glutamate + 3-Sulfopyruvate in the cytosol. L-Cysteate:2-oxoglutarate aminotransferase (EC 2.6.1.1), no gene assigned.
- L-Glutamate + 3-Sulfinopyruvate → 2-Oxoglutarate + 3-Sulfinoalanine in the cytosol. 3-Sulfino-L-alanine:2-oxoglutarate aminotransferase (EC 2.6.1.1), no gene assigned.
- NADH + H+ + 3-Sulfopyruvate → NAD + (S)-3-Sulfolactate in the cytosol. (R)-2-Hydroxyacid:NAD+ oxidoreductase (EC 1.1.1.272), no gene assigned.
- NADH + H+ + Mercaptopyruvate → NAD + 3-Mercaptolactate in the cytosol. 3-Mercaptolactate:NAD+ oxidoreductase (EC 1.1.1.27), no gene assigned.
- L-Serine ⇌ H2O + Dehydroalanine in the cytosol. L-Serine hydro-lyase (deaminating) (EC 4.3.1.17), no gene assigned.
- Acetyl-CoA + L-Homoserine → CoA + O-Acetyl-L-homoserine in the cytosol. Acetyl-CoA:L-homoserine O-acetyltransferase (EC 2.3.1.31), no gene assigned.
- H2S2O3 + O-Acetyl-L-homoserine + trdrd → Acetate + Sulfite + Homocysteine + trdox in the cytosol. O-Acetyl-L-homoserine acetate-lyase (adding methanethiol) (EC 2.5.1.49), no gene assigned.
- Succinyl-CoA + L-Homoserine → CoA + O-Succinyl-L-homoserine in the cytosol. Succinyl-CoA:L-homoserine O-succinyltransferase (EC 2.3.1.46), no gene assigned.
- H2O + D-Cysteine → NH3 + Pyruvate + H2S in the cytosol. D-Cysteine sulfide-lyase (deaminating) (EC 4.4.1.15), no gene assigned.
- Putrescine + S-Adenosylmethioninamine → H+ + 5-Methylthioadenosine + Spermidine in the cytosol. S-Adenosylmethioninamine:putrescine 3-aminopropyltransferase (EC 2.5.1.16), no gene assigned.
- Spermidine + S-Adenosylmethioninamine → H+ + 5-Methylthioadenosine + Spermine in the cytosol. S-Adenosylmethioninamine:putrescine 3-aminopropyltransferase (EC 2.5.1.16, 2.5.1.22), no gene assigned.
- H2O + L-Cysteate → NH3 + Pyruvate + Sulfite in the cytosol. L-cysteate bisulfite-lyase (deaminating) (EC 4.4.1.25), no gene assigned.

Subsystem: Cysteine and methionine metabolism